AMP biosynthesis via salvage pathway in Komagataella phaffii GS115

Class: Purine metabolism. Proteins placed by automatic annotation (unreviewed entries).

Sub-pathway: AMP from adenine
Step 1 of 1: adenine phosphoribosyltransferase (EC 2.4.2.7). Genes: PAS_chr3_1138 (C4R373)
  AMP + diphosphate = 5-phospho-alpha-D-ribose 1-diphosphate + adenine [RHEA:16609]

Sub-pathway: AMP from adenosine
Step 1 of 1: adenosine kinase (EC 2.7.1.20). Genes: PAS_chr2-2_0162 (C4R2N9)
  adenosine + ATP = AMP + ADP + H(+) [RHEA:20824]
